A KEGG organism pathway
Organism: Flavobacterium sp. GSB-24 (Prokaryotes > Bacteria > Bacteroidota > Flavobacterium)
Derived from the reference map by orthology, which does not show that the pathway is active here.
Only part of this genome's gene assignments is listed here.

Genes:
- mnmA (FLGSB24_22270): tRNA-uridine 2-sulfurtransferase [K00566; EC 2.8.1.13]
- thiS (FLGSB24_14520): sulfur carrier protein [K03154]
- FLGSB24_40020: molybdenum cofactor biosynthesis protein MoaE [K03635; EC 2.8.1.12]
- moaA (FLGSB24_40000): GTP 3',8-cyclase [K03639; EC 4.1.99.22]
- thiF (FLGSB24_14450): molybdopterin-synthase adenylyltransferase [K21029; EC 2.7.7.80]

This pathway is Sulfur relay system - Flavobacterium sp. GSB-24.
KEGG pathway flf04122
Class: Genetic Information Processing > Folding, sorting and degradation
